L-methionine biosynthesis via de novo pathway in Adlercreutzia caecimuris B7

Class: Amino-acid biosynthesis. Proteins placed by automatic annotation (unreviewed entries).

Sub-pathway: L-homoserine from L-aspartate
Step 1 of 3: aspartate kinase (EC 2.7.2.4). Genes: C811_01044 (R9KW71)
  L-aspartate + ATP = 4-phospho-L-aspartate + ADP [RHEA:23776]
Step 2 of 3: aspartate-semialdehyde dehydrogenase (EC 1.2.1.11). Genes: asd (C811_01043, R9KVP5)
  L-aspartate 4-semialdehyde + phosphate + NADP(+) = 4-phospho-L-aspartate + NADPH + H(+) [RHEA:24284]
Step 3 of 3: homoserine dehydrogenase (EC 1.1.1.3). Genes: C811_01591 (R9KXZ4)
  L-homoserine + NAD(+) = L-aspartate 4-semialdehyde + NADH + H(+) [RHEA:15757]
  L-homoserine + NADP(+) = L-aspartate 4-semialdehyde + NADPH + H(+) [RHEA:15761]

Sub-pathway: L-methionine from L-homocysteine (MetH route)
Step 1 of 1: methionine synthase (EC 2.1.1.13). Genes: C811_02251 (R9KTE8)
  (6S)-5-methyl-5,6,7,8-tetrahydrofolate + L-homocysteine = (6S)-5,6,7,8-tetrahydrofolate + L-methionine [RHEA:11172]

Sub-pathway: O-acetyl-L-homoserine from L-homoserine
Step 1 of 1: homoserine O-acetyltransferase (EC 2.3.1.31). Genes: metAA (C811_01496, R9KXP5)
  L-homoserine + acetyl-CoA = O-acetyl-L-homoserine + CoA [RHEA:13701]
